MapMan bin: Protein biosynthesis > organelle machinery > plastidial ribosome biogenesis > large ribosomal subunit proteome > component uL14c
Species: Physcomitrium patens
Database: MapMan bin assignment (MapMan store resource 542)
Identifier: 17.6.2.2.12
Parent bin: Protein biosynthesis > organelle machinery > plastidial ribosome biogenesis > large ribosomal subunit proteome

Genes assigned to this bin (1):
- q6yxl0|rk14_phypa
